L-serine biosynthesis in Fodinibius salipaludis

Class: Amino-acid biosynthesis. Proteins placed by automatic annotation (unreviewed entries).

Sub-pathway: L-serine from 3-phospho-D-glycerate
Step 1 of 3: phosphoglycerate dehydrogenase (EC 1.1.1.95); 2-oxoglutarate reductase (EC 1.1.1.399). Genes: CK503_06220 (A0A2A2GBZ8)
  (2R)-3-phosphoglycerate + NAD(+) = 3-phosphooxypyruvate + NADH + H(+) [RHEA:12641]
  (R)-2-hydroxyglutarate + NAD(+) = 2-oxoglutarate + NADH + H(+) [RHEA:49612]
Step 2 of 3: phosphoserine transaminase (EC 2.6.1.52). Genes: serC (CK503_06115, A0A2A2GBX2)
  O-phospho-L-serine + 2-oxoglutarate = 3-phosphooxypyruvate + L-glutamate [RHEA:14329]
  4-(phosphooxy)-L-threonine + 2-oxoglutarate = (R)-3-hydroxy-2-oxo-4-phosphooxybutanoate + L-glutamate [RHEA:16573]
